Path2Models BMID000000140659: Butanoate metabolism
Organism: Ruegeria sp. (strain TM1040)
29 reactions and 60 genes.
The model assigns no subsystems; reactions are grouped by the KEGG pathway of their KEGG reaction, so a group may be only a fragment of its pathway. Arrows are two-way because the pipeline did not curate directions.

1. Butanoyl-CoA:oxygen 2-oxidoreductase, EC 1.3.3.6, 1.3.8.1, 1.3.8.7, 1.3.99.-, 1.3.99.2, 1.3.99.3
   H(+) + crotonoyl-CoA(4-) + FADH2 <-> H(+) + butanoyl-CoA + FAD  (intracellular)
   Genes: TM1040_2796 or TM1040_2239

2. Butanoyl-CoA:(acceptor) 2,3-oxidoreductase, EC 1.3.1.44, 1.3.8.1, 1.3.99.2
   H(+) + NADH(2-) + crotonoyl-CoA(4-) <-> butanoyl-CoA + NAD(+)  (intracellular)
   Genes: TM1040_2796 or TM1040_2239 or MetaCyc_GHCT_3156_MONOMER

3. butanoyl-CoA:NADP+ 2,3-oxidoreductase, EC 1.3.1.86
   H(+) + crotonoyl-CoA(4-) + NADPH <-> butanoyl-CoA + NADP(+)  (intracellular)
   Genes: MetaCyc_GHCT_2842_MONOMER

4. Butanoyl-CoA:acetate CoA-transferase, EC 2.8.3.8
   acetyl-CoA(4-) + butyrate <-> butanoyl-CoA + acetate  (intracellular)
   Genes: MetaCyc_GHCT_2381_MONOMER

5. butanal:NADP+ oxidoreductase (CoA-acylating), EC 1.2.1.10, 1.2.1.57
   H(+) + butanoyl-CoA + NADPH <-> butanal + CoA + NADP(+)  (intracellular)

6. R03545, EC 1.1.1.-
   H(+) + butanal + NADPH <-> butan-1-ol + NADP(+)  (intracellular)

7. R03544, EC 1.1.1.-
   H(+) + NADH(2-) + butanal <-> butan-1-ol + NAD(+)  (intracellular)

8. (S)-3-Hydroxybutanoyl-CoA:NAD+ oxidoreductase, EC 1.1.1.157, 1.1.1.211, 1.1.1.35
   H(+) + NADH(2-) + acetoacetyl-CoA(4-) <-> (S)-3-hydroxybutanoyl-CoA(4-) + NAD(+)  (intracellular)
   Genes: TM1040_0360 or TM1040_1562 or TM1040_2424

9. (S)-3-Hydroxybutanoyl-CoA hydro-lyase, EC 4.2.1.-, 4.2.1.116, 4.2.1.17, 4.2.1.55
   H2O + crotonoyl-CoA(4-) <-> (S)-3-hydroxybutanoyl-CoA(4-)  (intracellular)
   Genes: TM1040_1562 or TM1040_3030 or MetaCyc_GHCT_447_MONOMER or MetaCyc_GHCT_1120_MONOMER or MetaCyc_GHCT_1235_MONOMER or MetaCyc_GHCT_1460_MONOMER or MetaCyc_GHCT_2681_MONOMER

10. (S)-3-Hydroxybutanoyl-CoA 3-epimerase, EC 5.1.2.3
   (R)-3-hydroxybutanoyl-CoA(4-) <-> (S)-3-hydroxybutanoyl-CoA(4-)  (intracellular)
   Genes: TM1040_1562

11. (S)-3-Hydroxybutanoyl-CoA:NADP+ oxidoreductase, EC 1.1.1.157, 1.1.1.35
   H(+) + acetoacetyl-CoA(4-) + NADPH <-> (S)-3-hydroxybutanoyl-CoA(4-) + NADP(+)  (intracellular)
   Genes: TM1040_2424 or TM1040_0360 or TM1040_1562

12. Succinate-semialdehyde:NADP+ oxidoreductase, EC 1.2.1.16, 1.2.1.79
   2 H(+) + succinate(2-) + NADPH <-> 4-oxobutanoate + H2O + NADP(+)  (intracellular)
   Genes: TM1040_1597 or TM1040_2493 or TM1040_3263 or MetaCyc_GHCT_1625_MONOMER or MetaCyc_GHCT_2537_MONOMER or MetaCyc_GHCT_2738_MONOMER or MetaCyc_GHCT_3322_MONOMER

13. (R)-3-Hydroxybutanoyl-CoA:NADP+ oxidoreductase, EC 1.1.1.36
   H(+) + acetoacetyl-CoA(4-) + NADPH <-> (R)-3-hydroxybutanoyl-CoA(4-) + NADP(+)  (intracellular)
   Genes: TM1040_3736

14. (3R)-3-Hydroxybutanoyl-CoA hydro-lyase, EC 1.1.1.36, 4.2.1.55
   H2O + crotonoyl-CoA(4-) <-> (R)-3-hydroxybutanoyl-CoA(4-)  (intracellular)
   Genes: TM1040_3030

15. R04254, EC 2.3.1.-
   CoA + poly(3-hydroxybutyrate) <-> (R)-3-hydroxybutanoyl-CoA(4-)  (intracellular)
   Genes: TM1040_1715

16. Succinate-semialdehyde:NAD+ oxidoreductase, EC 1.2.1.16, 1.2.1.24
   2 H(+) + NADH(2-) + succinate(2-) <-> 4-oxobutanoate + H2O + NAD(+)  (intracellular)
   Genes: TM1040_1597 or TM1040_2493 or TM1040_3263

17. (R)-3-Hydroxybutanoate:NAD+ oxidoreductase, EC 1.1.1.30
   (R)-3-hydroxybutanoate + NAD(+) <-> H(+) + NADH(2-) + acetoacetate  (intracellular)
   Genes: TM1040_1342 or TM1040_3270 or MetaCyc_GHCT_1366_MONOMER

18. (S)-3-hydroxy-3-methylglutaryl-CoA acetoacetate-lyase (acetyl-CoA-forming), EC 4.1.3.4
   acetoacetate + acetyl-CoA(4-) <-> (3S)-3-hydroxy-3-methylglutaryl-CoA(5-)  (intracellular)
   Genes: TM1040_0739 or MetaCyc_GHCT_750_MONOMER

19. succinyl-CoA:acetoacetate CoA-transferase, EC 2.8.3.5
   acetoacetate + succinyl-CoA(5-) <-> acetoacetyl-CoA(4-) + succinate(2-)  (intracellular)
   Genes: TM1040_2340 or TM1040_2341

20. Acetyl-CoA:acetyl-CoA C-acetyltransferase, EC 2.3.1.16, 2.3.1.9
   CoA + acetoacetyl-CoA(4-) <-> 2 acetyl-CoA(4-)  (intracellular)
   Genes: TM1040_0067 or TM1040_1561 or TM1040_2790 or TM1040_3026 or TM1040_3272 or TM1040_3735

21. Acetyl-CoA:formate C-acetyltransferase, EC 1.97.1.4, 2.3.1.54
   CoA + pyruvate <-> acetyl-CoA(4-) + formate  (intracellular)
   Genes: TM1040_1077 or TM1040_1078 or TM1040_1079 or TM1040_1096 or TM1040_2736 or TM1040_2775 or TM1040_3504

22. pyruvate:ferredoxin 2-oxidoreductase (CoA-acetylating), EC 1.2.7.-, 1.2.7.1
   H(+) + CO(2) + reduced ferredoxin + acetyl-CoA(4-) <-> CoA + oxidized ferredoxin + pyruvate  (intracellular)
   Genes: TM1040_1077 or TM1040_1078 or TM1040_1079 or TM1040_1096 or TM1040_2736 or TM1040_2775 or TM1040_3504

23. pyruvate:pyruvate acetaldehydetransferase (decarboxylating), EC 2.2.1.6, 4.1.3.18
   H(+) + 2 pyruvate <-> CO(2) + 2-acetyllactate  (intracellular)
   Genes: TM1040_0874 or TM1040_0875 or TM1040_1530 or TM1040_1932 or TM1040_3213 or MetaCyc_GHCT_890_MONOMER or MetaCyc_GHCT_891_MONOMER or MetaCyc_GHCT_1964_MONOMER

24. 4-aminobutyrate transaminase (pyruvate dependent), EC 2.6.1.-, 2.6.1.96
   4-oxobutanoate + L-alanine zwitterion <-> 4-aminobutanoate + pyruvate  (intracellular)
   Genes: TM1040_3262

25. 4-aminobutanoate:2-oxoglutarate aminotransferase, EC 2.6.1.19
   4-oxobutanoate + L-glutamate <-> 4-aminobutanoate + 2-oxoglutarate  (intracellular)
   Genes: TM1040_3262 or MetaCyc_GHCT_3321_MONOMER

26. Acetoacetate:CoA ligase (AMP-forming), EC 6.2.1.16
   diphosphate(3-) + acetoacetyl-CoA(4-) + AMP <-> CoA + acetoacetate + ATP  (intracellular)
   Genes: TM1040_3294

27. Succinate:ubiquinone oxidoreductase, EC 1.3.5.1
   succinate(2-) + Ubiquinone <-> Ubiquinol + fumarate(2-)  (intracellular)
   Genes: TM1040_3525 or TM1040_3526 or TM1040_3527 or TM1040_3530

28. Maleate cis-trans-isomerase, EC 5.2.1.1
   fumarate(2-) <-> maleate(2-)  (intracellular)
   Genes: TM1040_2711

29. R05118, EC 3.1.1.75
   (R)-3-[(R)-3-hydroxybutanoyloxy]butanoate + Poly[(R)-3-hydroxybutanoate]x <-> H2O + poly(3-hydroxybutyrate)  (intracellular)
   Genes: TM1040_1716